Hydrogen sulfide biosynthesis in Stemphylium lycopersici

Class: Sulfur metabolism. Proteins placed by automatic annotation (unreviewed entries).

Sub-pathway: sulfite from sulfate
Step 1 of 3: sulfate adenylyltransferase (EC 2.7.7.4); adenylyl-sulfate kinase (EC 2.7.1.25). Genes: MET3 (DDE83_007353, A0A364MW84)
  sulfate + ATP + H(+) = adenosine 5'-phosphosulfate + diphosphate [RHEA:18133]
  adenosine 5'-phosphosulfate + ATP = 3'-phosphoadenylyl sulfate + ADP + H(+) [RHEA:24152]
